Pathway: Protein processing in endoplasmic reticulum - Mesocricetus auratus (golden hamster)
KEGG pathway maua04141
Organism: Mesocricetus auratus (golden hamster) (Eukaryotes > Animals > Mammals > Rodents)
Genes are placed on KEGG's reference pathway by orthology. The organism may not use every step.
Class: Genetic Information Processing > Folding, sorting and degradation

The endoplasmic reticulum (ER) is a subcellular organelle where proteins are folded with the help of lumenal chaperones. Newly synthesized peptides enter the ER via the sec61 pore and are glycosylated. Correctly folded proteins are packaged into transport vesicles that shuttle them to the Golgi complex. Misfolded proteins are retained within the ER lumen in complex with molecular chaperones. Proteins that are terminally misfolded bind to BiP and are directed toward degradation through the proteasome in a process called ER-associated degradation (ERAD). Accumulation of misfolded proteins in the ER causes ER stress and activates a signaling pathway called the unfolded protein response (UPR). In certain severe situations, however, the protective mechanisms activated by the UPR are not sufficient to restore normal ER function and cells die by apoptosis.

## Interactions and regulation (reference wiring, genes placed by orthology)
* Sec13/Sec31b/Sec31a binds Sec23b group (Sec23b, Sec23a, Sec24b, Sec24a, Sec24c, Sec24d) and Sar1b/Sar1a.
* Preb activates Sar1b/Sar1a.
* Ero1a/Ero1b activates P4hb group (P4hb, Pdia4, Pdia6, Erp29, Txndc5).
* Bcap31 binds the complex of Ssr1 group (Ssr1, Ssr2, Ssr3, Ssr4, 101830136 [SSR4]) + Sec61a2 group (Sec61a2, Sec61a1, Sec61b, Sec61g, 101822835 [SEC61G], 106021133 [SEC61G]).
* Svip inhibits Ubxn1 group (Ubxn1, Ubxn4, Ubxn6, Ubxn8, Nsfl1c) and Nploc4.
* Svip binds Vcp.
* Ubxn1 group binds Vcp.
* Nploc4 binds Vcp and Ufd1.
* Eif2ak3 phosphorylates Eif2s1.
* Eif2ak3 activates Nfe2l2.
* Eif2s1 activates Atf4.
* Atf4 activates Ddit3 and Ppp1r15a.
* Ppp1r15a inhibits Eif2s1 by dephosphorylation.
* Ddit3 inhibits Bcl2.
* Nfe2l2 activates Ddit3.
* Wfs1 inhibits Atf6/Atf6b.
* Atf6/Atf6b activates Ddit3.
* Ern1 activates Traf2 and Xbp1/101833227 [XBP1].
* Traf2 activates Map3k5.
* Map3k5 activates Map2k7.
* Map2k7 activates Mapk8/Mapk9/Mapk10.
* Xbp1/101833227 [XBP1] activates Ddit3.
* Bcl2 inhibits Bax/Bak1.
* Bax/Bak1 activates Capn1/Capn2.
* Capn1/Capn2 activates 101828435 [CASP12].

## Genes
* Ost4 (101840653): dolichyl-diphosphooligosaccharide---protein glycosyltransferase subunit 4 [K00730]
* Mogs (101835788): mannosyl-oligosaccharide glucosidase [K01228; EC 3.2.1.106]
* Man1a1 (101823733): mannosyl-oligosaccharide 1,2-alpha-mannosidase IA [K01230; EC 3.2.1.113]
* Man1c1 (101835088): mannosyl-oligosaccharide 1,2-alpha-mannosidase IC [K01230; EC 3.2.1.113]
* Man1a2 (101839838): mannosyl-oligosaccharide 1,2-alpha-mannosidase IB [K01230; EC 3.2.1.113]
* Capn1 (101834701): calpain-1 catalytic subunit [K01367; EC 3.4.22.52]
* Ngly1 (101839406): peptide-N(4)-(N-acetyl-beta- glucosaminyl)asparagine amidase [K01456; EC 3.5.1.52]
* Bax (101842912): apoptosis regulator BAX isoform X1 [K02159]
* Bcl2 (101833785): apoptosis regulator Bcl-2 [K02161]
* 101837227: S-phase kinase-associated protein 1-like [K03094]
* Skp1 (110340475): S-phase kinase-associated protein 1 [K03094]
* 121133135: S-phase kinase-associated protein 1-like [K03094]
* 121137482: S-phase kinase-associated protein 1-like [K03094]
* Traf2 (101823322): TNF receptor-associated factor 2 isoform X3 [K03173; EC 2.3.2.27]
* Eif2s1 (101827052): eukaryotic translation initiation factor 2 subunit 1 [K03237]
* 101828609: heat shock 70 kDa protein 1-like [K03283]
* 101830239: heat shock 70 kDa protein 1A [K03283]
* Hspa8 (101844643): heat shock cognate 71 kDa protein [K03283]
* 121134227: heat shock 70 kDa protein 1A [K03283]
* 121140148: LOW QUALITY PROTEIN: heat shock cognate 71 kDa protein-like [K03283]
* Cul1 (101824322): cullin-1 [K03347]
* Capn2 (101833693): calpain-2 catalytic subunit [K03853; EC 3.4.22.53]
* Rbx1 (101838028): E3 ubiquitin-protein ligase RBX1 [K03868; EC 2.3.2.32]
* Hsp90aa1 (101829781): heat shock protein HSP 90-alpha [K04079]
* 101833905: LOW QUALITY PROTEIN: heat shock protein HSP 90-beta-like [K04079]
* Hsp90ab1 (101837956): heat shock protein HSP 90-beta [K04079]
* 110342745: heat shock protein HSP 90-alpha-like [K04079]
* Atf4 (101834246): cyclic AMP-dependent transcription factor ATF-4 [K04374]
* Map3k5 (101833650): mitogen-activated protein kinase kinase kinase 5 [K04426; EC 2.7.11.25]
* Map2k7 (101838095): dual specificity mitogen-activated protein kinase kinase 7 isoform X1 [K04431; EC 2.7.12.2]
* Mapk8 (101827071): mitogen-activated protein kinase 8 isoform X1 [K04440; EC 2.7.11.24]
* Mapk9 (101832187): mitogen-activated protein kinase 9 isoform X1 [K04440; EC 2.7.11.24]
* Mapk10 (101841730): mitogen-activated protein kinase 10 isoform X1 [K04440; EC 2.7.11.24]
* Ddit3 (110342739): DNA damage-inducible transcript 3 protein [K04452]
* Ubqln4 (101829458): ubiquilin-4 isoform X1 [K04523]
* Ubqln1 (101837802): ubiquilin-1 isoform X1 [K04523]
* Ubqln2 (101844522): ubiquilin-2 [K04523]
* Ubqln3 (101844625): ubiquilin-3 isoform X1 [K04523]
* Ube2j2 (101833696): ubiquitin-conjugating enzyme E2 J2 [K04554; EC 2.3.2.23]
* Ube2g2 (101835155): ubiquitin-conjugating enzyme E2 G2 [K04555; EC 2.3.2.23]
* Prkn (101825108): E3 ubiquitin-protein ligase parkin isoform X1 [K04556; EC 2.3.2.31]
* 101830136: translocon-associated protein subunit delta-like [K04571]
* Ssr4 (101834243): translocon-associated protein subunit delta isoform X2 [K04571]
* 101828435: caspase 12 [K04741; EC 3.4.22.-]
* Ganab (101823234): neutral alpha-glucosidase AB isoform X1 [K05546; EC 3.2.1.207]
* Nfe2l2 (101833034): nuclear factor erythroid 2-related factor 2 isoform X1 [K05638]
* 101826197: ubiquitin-conjugating enzyme E2 D2B [K06689; EC 2.3.2.23]
* 101827280: ubiquitin-conjugating enzyme E2 D3-like [K06689; EC 2.3.2.23]
* 101828312: ubiquitin-conjugating enzyme E2 D2-like [K06689; EC 2.3.2.23]
* Ube2d1 (101828447): ubiquitin-conjugating enzyme E2 D1 isoform X2 [K06689; EC 2.3.2.23]
* Ube2d4 (101833214): ubiquitin-conjugating enzyme E2 D4 isoform X3 [K06689; EC 2.3.2.23]
* Ube2d2 (101833974): ubiquitin-conjugating enzyme E2 D2 isoform X2 [K06689; EC 2.3.2.23]
* Ube2d3 (101839765): ubiquitin-conjugating enzyme E2 D3 isoform X2 [K06689; EC 2.3.2.23]
* 121139832: ubiquitin-conjugating enzyme E2 D3-like [K06689; EC 2.3.2.23]
* Stt3b (101841193): dolichyl-diphosphooligosaccharide--protein glycosyltransferase subunit STT3B [K07151; EC 2.4.99.18]
* Stt3a (101843648): dolichyl-diphosphooligosaccharide--protein glycosyltransferase subunit STT3A [K07151; EC 2.4.99.18]
* 101822835: protein transport protein Sec61 subunit gamma-like [K07342]
* Sec61g (101833553): protein transport protein Sec61 subunit gamma [K07342]
* 106021133: protein transport protein Sec61 subunit gamma-like [K07342]
* Mbtps2 (101833848): membrane-bound transcription factor site-2 protease isoform X1 [K07765; EC 3.4.24.85]
* Sar1b (101824954): GTP-binding protein SAR1b [K07953; EC 3.6.5.-]
* Sar1a (101841885): GTP-binding protein SAR1a [K07953; EC 3.6.5.-]
* Canx (101828013): calnexin precursor [K08054]
* Pdia3 (101840081): protein disulfide-isomerase A3 [K08056; EC 5.3.4.1]
* 101836611: calreticulin [K08057]
* Calr (101838124): calreticulin [K08057]
* Prkcsh (101824808): protein kinase C substrate 80K-H [K08288]
* Mbtps1 (101834549): membrane-bound transcription factor site-1 protease isoform X1 [K08653; EC 3.4.21.112]
* Ern1 (101832446): serine/threonine-protein kinase/endoribonuclease IRE1 isoform X1 [K08852; EC 2.7.11.1, 3.1.26.-]
* Eif2ak3 (101843225): eukaryotic translation initiation factor 2-alpha kinase 3 [K08860; EC 2.7.11.1]
* Xbp1 (101823789): LOW QUALITY PROTEIN: X-box-binding protein 1 [K09027]
* 101833227: uncharacterized protein LOC101833227 [K09027]
* Atf6b (101831726): cyclic AMP-dependent transcription factor ATF-6 beta isoform X1 [K09049]
* Atf6 (101837685): cyclic AMP-dependent transcription factor ATF-6 alpha [K09054]
* Sec61b (101839141): protein transport protein Sec61 subunit beta [K09481]
* Hsph1 (101838084): heat shock protein 110kDa [K09485]
* Hspa4l (101839013): heat shock protein 110kDa [K09485]
* Hyou1 (101830322): hypoxia up-regulated 1 [K09486]
* Hsp90b1 (101844365): endoplasmin [K09487]
* Hspa5 (101822689): endoplasmic reticulum chaperone BiP [K09490; EC 5.6.1.10]
* Dnaja1 (101838070): dnaJ homolog subfamily A member 1 [K09502]
* Dnaja2 (101822406): DnaJ homolog subfamily A member 2 [K09503]
* Dnajb1 (101836264): DnaJ homolog subfamily B member 1 [K09507]
* Dnajb2 (101830507): DnaJ homolog subfamily B member 2 [K09508]
* Dnajb11 (101825922): DnaJ homolog subfamily B member 11 [K09517]
* Dnajb12 (101823464): DnaJ homolog subfamily B member 12 [K09518]
* Dnajc1 (101844492): DnaJ homolog subfamily C member 1 [K09521]
* Dnajc3 (101843787): DnaJ homolog subfamily C member 3 [K09523]
* Dnajc5g (101823994): DnaJ homolog subfamily C member 5 [K09525]
* Dnajc5 (101827331): DnaJ homolog subfamily C member 5 [K09525]
* Dnajc5b (101827564): DnaJ homolog subfamily C member 5 [K09525]
* Dnajc10 (101828682): dnaJ homolog subfamily C member 10 [K09530; EC 1.8.4.-]
* Sec63 (101829798): translocation protein SEC63 [K09540]
* Cryaa (101828899): crystallin, alpha A [K09541]
* Cryab (101827485): alpha-crystallin B chain [K09542]
* Bag1 (101824633): BAG family molecular chaperone regulator 1 isoform X1 [K09555]
* Bag2 (101839660): BCL2-associated athanogene 2 [K09556]
* Stub1 (101840684): E3 ubiquitin-protein ligase CHIP isoform X1 [K09561; EC 2.3.2.27]
* 110340959: STIP1 homology and U box-containing protein 1-like [K09561; EC 2.3.2.27]
* Hspbp1 (101829378): hsp70-interacting protein [K09562]
* P4hb (101838654): protein disulfide-isomerase [K09580; EC 5.3.4.1]
* Pdia4 (101834693): protein disulfide-isomerase A4 [K09582; EC 5.3.4.1]
* Pdia6 (101835637): protein disulfide-isomerase A6 [K09584; EC 5.3.4.1]
* Erp29 (101832481): endoplasmic reticulum resident protein 29 [K09586]
* Lman1 (101831235): protein ERGIC-53 [K10080]
* Lman1l (101844276): lectin, mannose-binding 1-like [K10081]
* Lman2 (101827168): vesicular integral-membrane protein VIP36 [K10082]
* Edem1 (101835995): ER degradation enhancer, mannosidase alpha-like 1 [K10084]
* Edem2 (101829566): ER degradation enhancer, mannosidase alpha-like 2 [K10085]
* Edem3 (101826257): ER degradation enhancer, mannosidase alpha-like 3 [K10086]
* Os9 (101837355): protein OS-9 [K10088]
* Fbxo2 (101836468): F-box only protein 2 [K10099]
* 101832562: F-box only protein 6 isoform X2 [K10100]
* Ube2g1 (101828883): ubiquitin-conjugating enzyme E2 G1 [K10575; EC 2.3.2.23]
* Ube2j1 (110342892): ubiquitin-conjugating enzyme E2 J1 isoform X1 [K10578; EC 2.3.2.23]
* Ube4b (101829633): ubiquitin conjugation factor E4 B isoform X1 [K10597; EC 2.3.2.27]
* Syvn1 (101834879): E3 ubiquitin-protein ligase synoviolin [K10601; EC 2.3.2.27]
* Amfr (101823213): E3 ubiquitin-protein ligase AMFR isoform X1 [K10636; EC 2.3.2.36]
* Marchf6 (101830123): E3 ubiquitin-protein ligase MARCHF6 isoform X1 [K10661; EC 2.3.2.27]
* Rnf5 (101833125): LOW QUALITY PROTEIN: E3 ubiquitin-protein ligase RNF5 [K10666; EC 2.3.2.27]
* Rnf185 (101835149): E3 ubiquitin-protein ligase RNF185 isoform X1 [K10666; EC 2.3.2.27]
* Rad23b (101840469): UV excision repair protein RAD23 homolog B [K10839]
* Rad23a (106020727): UV excision repair protein RAD23 homolog A isoform X1 [K10839]
* 121134750: UV excision repair protein RAD23 homolog A isoform X1 [K10839]
* Ero1a (101826848): ERO1-like protein alpha [K10950; EC 1.8.4.-]
* Sec61a2 (101828575): protein transport protein Sec61 subunit alpha isoform X1 [K10956]
* Sec61a1 (101833839): protein transport protein Sec61 subunit alpha [K10956]
* Ero1b (101829426): ERO1-like protein beta [K10976; EC 1.8.4.-]
* Derl1 (101824732): Derlin-1 [K11519]
* Uggt1 (101826629): UDP-glucose:glycoprotein glucosyltransferase [K11718; EC 2.4.1.-]
* Uggt2 (101844051): UDP-glucose:glycoprotein glucosyltransferase [K11718; EC 2.4.1.-]
* Atxn3 (101825206): ataxin-3 isoform X3 [K11863; EC 3.4.22.-]
* Sec62 (101825209): translocation protein SEC62 isoform X1 [K12275]
* Rpn1 (101832628): dolichyl-diphosphooligosaccharide---protein glycosyltransferase subunit 1 (ribophorin I) [K12666]
* Rpn2 (101835110): dolichyl-diphosphooligosaccharide---protein glycosyltransferase subunit 2 (ribophorin II) [K12667]
* Dad1 (101827723): dolichyl-diphosphooligosaccharide---protein glycosyltransferase subunit DAD1/OST2 [K12668]
* Ddost (101830006): dolichyl-diphosphooligosaccharide---protein glycosyltransferase subunit DDOST/WBP1 [K12670]
* Ssr1 (101827729): translocon-associated protein subunit alpha isoform X2 [K13249]
* Ssr2 (101829194): translocon-associated protein subunit beta [K13250]
* Ssr3 (101842447): translocon-associated protein subunit gamma isoform X2 [K13251]
* Vcp (101836911): transitional endoplasmic reticulum ATPase [K13525]
* Yod1 (101826290): ubiquitin thioesterase OTU1 [K13719; EC 3.1.2.-]
* Txndc5 (101825631): thioredoxin domain-containing protein 5 [K13984; EC 5.3.4.1]
* Derl2 (101833134): Derlin-2/3 [K13989]
* Derl3 (101842869): Derlin-2/3 [K13989]
* Ckap4 (101834314): cytoskeleton-associated protein 4 [K13999]
* Rrbp1 (101833832): ribosome-binding protein 1 [K14000]
* Sil1 (101836579): nucleotide exchange factor SIL1 [K14001]
* Preb (101842519): prolactin regulatory element-binding protein isoform X1 [K14003]
* Sec13 (101825801): protein SEC13 homolog [K14004]
* Sec31b (101834315): protein transport protein Sec31B isoform X1 [K14005]
* Sec31a (101838460): protein transport protein Sec31A isoform X1 [K14005]
* Sec23b (101833410): protein transport protein Sec23B [K14006]
* Sec23a (101844480): protein transport protein Sec23A [K14006]
* Sec24b (101829027): protein transport protein Sec24B isoform X1 [K14007]
* Sec24a (101832976): protein transport protein Sec24A isoform X1 [K14007]
* Sec24c (101839419): protein transport protein Sec24C isoform X1 [K14007]
* Sec24d (101839483): protein transport protein Sec24D [K14007]
* Erlec1 (101842148): endoplasmic reticulum lectin 1 [K14008]
* Bcap31 (101835821): B-cell receptor-associated protein 31 [K14009]
* Tram1 (101834696): translocating chain-associated membrane protein 1 [K14010]
* Tram1l1 (101840287): translocating chain-associated membrane protein 1 [K14010]
* Ubxn6 (101833619): UBX domain-containing protein 6 [K14011]
* Nsfl1c (101830433): NSFL1 cofactor p47 isoform X1 [K14012]
* Svip (106022247): small VCP/p97-interacting protein [K14014]
* Nploc4 (101840907): nuclear protein localization protein 4 homolog [K14015]
* Ufd1 (101832644): ubiquitin recognition factor in ER-associated degradation protein 1 isoform X1 [K14016]
* Plaa (101828463): phospholipase A-2-activating protein [K14018]
* Ppp1r15a (101824834): protein phosphatase 1 regulatory subunit 15A [K14019]
* Wfs1 (101837234): wolfamin [K14020]
* Bak1 (101838274): bcl-2 homologous antagonist/killer [K14021]
* Selenos (101827097): selenoprotein S [K14025]
* Sel1l (101834260): SEL1 protein [K14026]
* Sel1l2 (101840259): SEL1 protein [K14026]
* Herpud1 (101825335): homocysteine-responsive endoplasmic reticulum-resident ubiquitin-like domain member 1 protein [K14027]
* Magt1 (101829935): magnesium transporter protein 1 [K19478]
* Tusc3 (101836781): tumor suppressor candidate 3 isoform X1 [K19478]
* Man1b1 (101844958): endoplasmic reticulum mannosyl-oligosaccharide 1,2-alpha-mannosidase isoform X1 [K23741; EC 3.2.1.209]
* Ubxn1 (101824830): UBX domain-containing protein 1/4 [K24348]
* Ubxn4 (101828390): UBX domain-containing protein 1/4 [K24348]
* Ubxn8 (101843115): UBX domain-containing protein 8 [K24351]
* Ostc (101824109): oligosaccharyltransferase complex subunit OSTC [K26501]
* 101828252: transmembrane protein 258 [K26502]
* 101833128: transmembrane protein 258 [K26502]
* Tmem258 (101843805): transmembrane protein 258 [K26502]
* Krtcap2 (101836736): dolichyl-diphosphooligosaccharide--protein glycosyltransferase subunit KCP2 [K28202]
